A KEGG organism pathway
Organism: Castanea sativa (European chestnut) (Eukaryotes > Plants > Eudicots > Beech family)
Genes are placed on KEGG's reference pathway by orthology. The organism may not use every step.
Only part of this genome's gene assignments is listed here.

Genes
* 142627259: DNA polymerase lambda [K03512; EC 2.7.7.7, 4.2.99.-]
* 142628084: flap endonuclease-1 [K04799; EC 3.1.-.-]
* 142611855: DNA ligase 4 [K10777; EC 6.5.1.1]
* 142625721: DNA repair protein RAD50 [K10866; EC 3.6.-.-]
* 142632209: ATP-dependent DNA helicase 2 subunit 1 [K10884]
* 142626501: DNA-repair protein XRCC4 [K10886]

This pathway is Non-homologous end-joining - Castanea sativa (European chestnut).
KEGG pathway csaa03450
Class: Genetic Information Processing > Replication and repair
